L-proline degradation into L-glutamate in Spirosoma agri

Class: Amino-acid degradation. Proteins placed by automatic annotation (unreviewed entries).

Sub-pathway: L-glutamate from L-proline
Step 2 of 2: L-glutamate gamma-semialdehyde dehydrogenase (EC 1.2.1.88). Genes: pruA (GK091_00005, A0A6M0ICA7)
  L-glutamate 5-semialdehyde + NAD(+) + H2O = L-glutamate + NADH + 2 H(+) [RHEA:30235]
